Propanoate Metabolism (SMP0449343, PW466389)

Organism: Providencia rustigianii DSM 4541
Category: Metabolite Pathway / Metabolic
Propagated by homology from SMP0000957

Reactions among these elements:
1.  (2Z)-2-aminobut-2-enoate => 2-iminobutanoate
2. 2-iminobutanoate + Water + Hydrogen Ion => Ammonium + 2-Ketobutyric acid
3. Adenosine diphosphate + propanoyl phosphate => Adenosine triphosphate + Propionic acid; enzyme: acetate kinase
4. Methylisocitric acid => Succinic acid + Pyruvic acid; enzyme: 2-methylisocitrate lyase

Compounds and other labels in the diagram:
 (2Z)-2-aminobut-2-enoate; 2-iminobutanoate; 2-Ketobutyric acid; 2-Methylcitric acid; 4Fe-4S; Adenosine diphosphate; Adenosine monophosphate; Adenosine triphosphate; Adenosylcobalamin; Ammonium; Carbon dioxide; Choline; cis-2-Methylaconitate; Coenzyme A; Formic acid; Hydrogen Ion; L-Threonine; Magnesium; Methylisocitric acid; Methylmalonyl-CoA; Oxalacetic acid; Phosphate; propanoyl phosphate; Propionic acid; Propionyl-CoA; Protein; Pyrophosphate; Pyruvic acid; Succinic acid; Succinyl-CoA; Water

Summary:
Starting from L-threonine, this compound is deaminated through a threonine deaminase resulting in a hydrogen ion, a water molecule and a (2z)-2-aminobut-2-enoate. The latter compound then isomerizes to a 2-iminobutanoate, This compound then reacts spontaneously with hydrogen ion and a water molecule resulting in a ammonium and a 2-Ketobutyric acid. The latter compound interacts with CoA through a pyruvate formate-lyase / 2-ketobutyrate formate-lyase resulting in a formic acid and a propionyl-CoA. Propionyl-CoA can then be processed either into a 2-methylcitric acid or into a propanoyl phosphate. Propionyl-CoA interacts with oxalacetic acid and a water molecule through a 2-methylcitrate synthase resulting in a hydrogen ion, a CoA and a 2-Methylcitric acid.The latter compound is dehydrated through a 2-methylcitrate dehydratase resulting in a water molecule and cis-2-methylaconitate. The latter compound is then dehydrated by a bifunctional aconitate hydratase 2 and 2-methylisocitrate dehydratase resulting in a water molecule and methylisocitric acid. The latter compound is then processed by 2-methylisocitrate lyase resulting in a release of succinic acid and pyruvic acid. Succinic acid can then interact with a propionyl-CoA through a propionyl-CoA:succinate CoA transferase resulting in a propionic acid and a succinyl CoA. Succinyl-CoA is then isomerized through a methylmalonyl-CoA mutase resulting in a methylmalonyl-CoA. This compound is then decarboxylated through a methylmalonyl-CoA decarboxylase resulting in a release of Carbon dioxide and Propionyl-CoA. Propionyl-CoA interacts with a phosphate through a phosphate acetyltransferase / phosphate propionyltransferase resulting in a CoA and a propanoyl phosphate. Propionyl-CoA can react with a phosphate through a phosphate acetyltransferase / phosphate propionyltransferase resulting in a CoA and a propanoyl phosphate. The latter compound is then dephosphorylated through a ADP driven acetate kinase/propionate kinase protein complex resulting in an ATP and Propionic acid. Propionic acid can be processed by a reaction with CoA through a ATP-driven propionyl-CoA synthetase resulting in a pyrophosphate, an AMP and a propionyl-CoA.